Glucosinolate biosynthesis in Allofranklinella schreckenbergeri
Subsystem of 1076744.3 (emmamglass/ProbioticsAndWomensHealth), a genome-scale metabolic model of Allofranklinella schreckenbergeri. It holds 7 reactions and 2 genes.
The model file names no subsystems; reactions are grouped by the subsystem or pathway that their identifiers have in BiGG, VMH, KEGG or MetaCyc, so a group may be only a fragment of its pathway.
Identifiers like otk:C6570_08375 are KEGG genes, often of other species, which seem to stand in for this genome's matching genes.

1. 2-(2'-methylthio)ethylmalate hydroxymutase (rxn13975_c), EC 5.4.4.-
   2-(2'-Methylthio)ethylmalate <=> 3-(2'-Methylthio)ethylmalate  (cytosol)
   Genes: otk:C6570_08375

2. 2-(3'-methylthio)heptylmalate hydroxymutase (rxn14156_c), EC 5.4.4.-
   2-(7'-Methylthio)heptylmalate <=> 3-(7'-Methylthio)heptylmalate  (cytosol)
   Genes: otk:C6570_08375

3. 2-(3'-methylthio)butylmalate hydroxymutase (rxn14059_c), EC 5.4.4.-
   2-(4'-Methylthio)butylmalate <=> 3-(4'-Methylthio)butylmalate  (cytosol)
   Genes: otk:C6570_08375

4. 2-(3'-methylthio)pentylmalate hydroxymutase (rxn14278_c), EC 5.4.4.-
   2-(5'-Methylthio)pentylmalate <=> 3-(5'-Methylthio)pentylmalate  (cytosol)
   Genes: otk:C6570_08375

5. 2-(3'-methylthio)hexylmalate hydroxymutase (rxn13995_c), EC 5.4.4.-
   2-(6'-Methylthio)hexylmalate <=> 3-(6'-Methylthio)hexylmalate  (cytosol)
   Genes: otk:C6570_08375

6. 2-(3'-methylthio)propylmalate hydroxymutase (rxn14248_c), EC 5.4.4.-
   2-(3'-Methylthio)propylmalate <=> 3-(3'-Methylthio)propylmalate  (cytosol)
   Genes: otk:C6570_08375

7. L-methionine:2-oxo-acid aminotransferase (rxn14382_c), EC 2.6.1.-, 2.6.1.88
   2-Oxo acid + L-Methionine <=> L-Amino acid + 4-methylthio 2-oxobutyrate  (cytosol)
   Genes: oto:ADJ79_00435